Organism: Uncinocarpus reesii 1704. Proteins placed by automatic annotation (unreviewed entries).

Other members. Genes: UREG_05669 (C4JT80)

Pathway: iron-sulfur cluster biosynthesis (cofactor biosynthesis) in Uncinocarpus reesii 1704.
